One subsystem of EMBL GEMs Maricaulis maris MCS10, a genome-scale metabolic model of Maricaulis maris MCS10: 6 reactions and 6 genes.
The model file names no subsystems; reactions are grouped by the subsystem or pathway that their identifiers have in BiGG, VMH, KEGG or MetaCyc, so a group may be only a fragment of its pathway.

1. Alanine racemase, EC 5.1.1.1
   L-Alanine ⇌ D-Alanine  (cytosol)
   Genes: WP_011643148.1

2. D-Amino acid dehydrogenase, EC 1.4.99.1
   D-Alanine + FAD + H2O → FADH2 + Ammonium + Pyruvate  (cytosol)
   Genes: WP_049755720.1

3. L-alanine transaminase, EC 2.6.1.2
   2-Oxoglutarate + L-Alanine ⇌ L-Glutamate + Pyruvate  (cytosol)
   Genes: WP_011642584.1

4. Aspartate transaminase, EC 2.6.1.1
   2-Oxoglutarate + L-Aspartate ⇌ L-Glutamate + Oxaloacetate  (cytosol)
   Genes: WP_011644086.1

5. L-asparaginase, EC 3.5.1.38
   L-Asparagine + H2O → L-Aspartate + Ammonium  (cytosol)
   Genes: WP_011643102.1

6. L-aspartate oxidase, EC 1.4.3.2
   L-Aspartate + H2O + O2 → Hydrogen peroxide + Ammonium + Oxaloacetate  (cytosol)
   Genes: WP_011642730.1

Subsystem: Alanine and Aspartate Metabolism